1,4-dihydroxy-2-naphthoate biosynthesis in Vagococcus martis

Class: Quinol/quinone metabolism. Proteins placed by automatic annotation (unreviewed entries).

Sub-pathway: 1,4-dihydroxy-2-naphthoate from chorismate
Step 2 of 7: 2-succinyl-5-enolpyruvyl-6-hydroxy-3-cyclohexene-1-carboxylic-acid synthase (EC 2.2.1.9). Genes: menD (BW731_04150, A0A1V4DFY0)
  isochorismate + 2-oxoglutarate + H(+) = 5-enolpyruvoyl-6-hydroxy-2-succinyl-cyclohex-3-ene-1-carboxylate + CO2 [RHEA:25593]
Step 3 of 7: 2-succinyl-6-hydroxy-2,4-cyclohexadiene-1-carboxylate synthase (EC 4.2.99.20). Genes: menH (BW731_04145, A0A1V4DG54)
  5-enolpyruvoyl-6-hydroxy-2-succinyl-cyclohex-3-ene-1-carboxylate = (1R,6R)-6-hydroxy-2-succinyl-cyclohexa-2,4-diene-1-carboxylate + pyruvate [RHEA:25597]
Step 4 of 7: o-succinylbenzoate synthase (EC 4.2.1.113). Genes: menC (BW731_04140, A0A1V4DG81)
  (1R,6R)-6-hydroxy-2-succinyl-cyclohexa-2,4-diene-1-carboxylate = 2-succinylbenzoate + H2O [RHEA:10196]
Step 5 of 7: o-succinylbenzoate--CoA ligase (EC 6.2.1.26). Genes: menE (BW731_04160, A0A1V4DG35)
  2-succinylbenzoate + ATP + CoA = 2-succinylbenzoyl-CoA + AMP + diphosphate [RHEA:17009]
Step 6 of 7: 1,4-dihydroxy-2-naphthoyl-CoA synthase (EC 4.1.3.36). Genes: menB (BW731_04165, A0A1V4DGK1)
  2-succinylbenzoyl-CoA + H(+) = 1,4-dihydroxy-2-naphthoyl-CoA + H2O [RHEA:26562]
